Ubiquinone and other terpenoid-quinone biosynthesis - Mycolicibacterium fallax
KEGG pathway mfx00130
Organism: Mycolicibacterium fallax (Prokaryotes > Bacteria > Actinomycetota > Mycolicibacterium)
The steps and any description are KEGG's general ones. This genome's genes are matched to them by orthology.
Class: Metabolism > Metabolism of cofactors and vitamins

[Menaquinone biosynthesis, chorismate (+ polyprenyl-PP) => menaquinol (module M00116, partly present)]
Step 1: Chorismate <=> Isochorismate (R01717, EC 5.4.4.2). Catalysed by isochorismate synthase: MFAL_18720.
Step 2: Isochorismate => 2-Succinyl-5-enolpyruvyl-6-hydroxy-3-cyclohexene-1-carboxylate. Isochorismate + 2-Oxoglutarate <=> 2-Succinyl-5-enolpyruvyl-6-hydroxy-3-cyclohexene-1-carboxylate + CO2 (R08165, EC 2.2.1.9). Catalysed by 2-succinyl-5-enolpyruvyl-6-hydroxy-3-cyclohexene-1-carboxylate synthase: menD (MFAL_21970).
Step 3: 2-Succinyl-5-enolpyruvyl-6-hydroxy-3-cyclohexene-1-carboxylate => (1R,6R)-6-Hydroxy-2-succinylcyclohexa-2,4-diene-1-carboxylate. Reaction R08166. No gene is listed for this step.
Step 4: (1R,6R)-6-Hydroxy-2-succinylcyclohexa-2,4-diene-1-carboxylate => 2-Succinylbenzoate. 2-Succinylbenzoate + H2O <=> (1R,6R)-6-Hydroxy-2-succinylcyclohexa-2,4-diene-1-carboxylate (R04031, EC 4.2.1.113). Catalysed by o-succinylbenzoate synthase: menC_1 (MFAL_08910), menC_2 (MFAL_09780), menC_3 (MFAL_21990).
Step 5: 2-Succinylbenzoate => 2-Succinylbenzoyl-CoA. ATP + 2-Succinylbenzoate + CoA <=> AMP + Diphosphate + 2-Succinylbenzoyl-CoA (R04030, EC 6.2.1.26). Catalysed by o-succinylbenzoate---CoA ligase: MFAL_22080.
Step 6: 2-Succinylbenzoyl-CoA <=> 1,4-Dihydroxy-2-naphthoyl-CoA. 2-Succinylbenzoyl-CoA <=> 1,4-Dihydroxy-2-naphthoyl-CoA + H2O (R07263, EC 4.1.3.36). Catalysed by naphthoate synthase: menB (MFAL_22020).
Step 7: 1,4-Dihydroxy-2-naphthoyl-CoA => 1,4-Dihydroxy-2-naphthoate. 1,4-Dihydroxy-2-naphthoyl-CoA + H2O <=> 1,4-Dihydroxy-2-naphthoate + CoA (R07262, EC 3.1.2.28). Catalysed by 1,4-dihydroxy-2-naphthoyl-CoA hydrolase: MFAL_08400.
Step 8: 1,4-Dihydroxy-2-naphthoate + all-trans-Polyprenyl diphosphate => Demethylmenaquinol. all-trans-Polyprenyl diphosphate + 1,4-Dihydroxy-2-naphthoate <=> Demethylmenaquinol + Diphosphate + CO2 (R10757, EC 2.5.1.74). Catalysed by 1,4-dihydroxy-2-naphthoate polyprenyltransferase: menA (MFAL_22090).
Step 9: Demethylmenaquinol => Menaquinol. Demethylmenaquinol + S-Adenosyl-L-methionine <=> Menaquinol + S-Adenosyl-L-homocysteine (R09736, EC 2.1.1.163). Catalysed by demethylmenaquinone methyltransferase / 2-methoxy-6-polyprenyl-1,4-benzoquinol methylase: menG (MFAL_21940).

[Further reactions]
* 2-Methoxy-6-all-trans-polyprenyl-1,4-benzoquinol => 5-Methoxy-2-methyl-3-(all-trans-polyprenyl)benzene-1,4-diol. S-Adenosyl-L-methionine + 2-Methoxy-6-all-trans-polyprenyl-1,4-benzoquinol <=> S-Adenosyl-L-homocysteine + 5-Methoxy-2-methyl-3-(all-trans-polyprenyl)benzene-1,4-diol (R09737, EC 2.1.1.201). Catalysed by demethylmenaquinone methyltransferase / 2-methoxy-6-polyprenyl-1,4-benzoquinol methylase: menG.
* 2-Polyprenyl-6-methoxy-1,4-benzoquinone + S-Adenosyl-L-methionine <=> 2-Polyprenyl-3-methyl-6-methoxy-1,4-benzoquinone + S-Adenosyl-L-homocysteine (R08774). Catalysed by demethylmenaquinone methyltransferase / 2-methoxy-6-polyprenyl-1,4-benzoquinol methylase: menG.
